# Streptomycin biosynthesis - Massilia varians
KEGG pathway mvar00521
Organism: Massilia varians (Prokaryotes > Bacteria > Betaproteobacteria > Massilia)
Derived from the reference map by orthology, which does not show that the pathway is active here.
Class: Metabolism > Biosynthesis of other secondary metabolites

dTDP-L-Rha biosynthesis, Glc-1P => dTDP-L-Rha (module M00793, complete in this genome):
1) D-Glucose 1-phosphate => dTDP-glucose. dTTP + D-Glucose 1-phosphate <=> Diphosphate + dTDP-glucose (R02328, EC 2.7.7.24). Catalysed by glucose-1-phosphate thymidylyltransferase: rmlA (MasN3_41110).
2) dTDP-glucose => dTDP-4-oxo-6-deoxy-D-glucose. dTDP-glucose <=> dTDP-4-oxo-6-deoxy-D-glucose + H2O (R06513, EC 4.2.1.46). Catalysed by dTDP-glucose 4,6-dehydratase: rmlB (MasN3_41130).
3) dTDP-4-oxo-6-deoxy-D-glucose <=> dTDP-4-dehydro-beta-L-rhamnose (R06514, EC 5.1.3.13). Catalysed by dTDP-4-dehydrorhamnose 3,5-epimerase: rmlC (MasN3_41100).
4) dTDP-4-dehydro-beta-L-rhamnose => dTDP-L-rhamnose. dTDP-L-rhamnose + NADP+ <=> dTDP-4-dehydro-beta-L-rhamnose + NADPH + H+ (R02777, EC 1.1.1.133). Catalysed by dTDP-4-dehydrorhamnose reductase: rmlD (MasN3_41120), MasN3_41260.

Further reactions:
D-Glucose 1-phosphate <=> D-Glucose 6-phosphate (R08639, EC 5.4.2.2). Catalysed by phosphoglucomutase: pgm_1 (MasN3_42940); phosphomannomutase / phosphoglucomutase: pgm_2 (MasN3_44850).
1D-myo-Inositol 3-phosphate => myo-Inositol. 1D-myo-Inositol 3-phosphate + H2O <=> myo-Inositol + Orthophosphate (R01187, EC 3.1.3.25). Catalysed by myo-inositol-1(or 4)-monophosphatase: suhB (MasN3_19360).
D-Glucose => D-Glucose 6-phosphate. ATP + D-Glucose <=> ADP + D-Glucose 6-phosphate (R00299, EC 2.7.1.2). Catalysed by glucokinase: MasN3_04380, MasN3_14060, MasN3_29550, glk_1 (MasN3_42780), glk_2 (MasN3_42910).

Modules complete in this genome:
dTDP-L-Rha biosynthesis, Glc-1P => dTDP-L-Rha (M00793)
